Pathway: Lipopolysaccharide biosynthesis - Comamonas kerstersii
KEGG pathway cke00540
Organism: Comamonas kerstersii (Prokaryotes > Bacteria > Betaproteobacteria > Comamonas)
The steps and any description are KEGG's general ones. This genome's genes are matched to them by orthology.
Class: Metabolism > Glycan biosynthesis and metabolism

Lipopolysaccharide (LPS) is the major component of the outer membrane of Gram-negative bacteria consisting of three domains: a hydrophobic anchor called lipid A, a non-repeating core oligosaccharide (OS) and a repetitive glycan polymer called O-antigen or O-polysaccharide (O-PS). The enzymes for the biosynthesis of lipid A are well conserved among Gram-negative bacterial species. The core OS connecting lipid A with O-antigen is divided into inner and outer parts. Five core types, K-12 and R1-R4, are identified in Escherichia coli, with the common inner part composed of Kdo (ketodeoxyoctulosonic acid) and Hep (heptose) residues and the outer part made of various sugar residues. O-antigen is the most variable part used for serotyping of pathogenic Escherichia coli, where about 170 types are known. All three domains are involved in toxicity, pathogenicity, antimicrobial resistance and other activities.

## KDO2-lipid A biosynthesis, Raetz pathway, LpxL-LpxM type (module M00060, partly present)
Step 1: UDP-N-acetyl-alpha-D-glucosamine => UDP-3-O-(3-hydroxytetradecanoyl)-N-acetylglucosamine. (3R)-3-Hydroxytetradecanoyl-[acyl-carrier protein] + UDP-N-acetyl-alpha-D-glucosamine <=> Acyl-carrier protein + UDP-3-O-(3-hydroxytetradecanoyl)-N-acetylglucosamine (R04567, EC 2.3.1.129). Catalysed by UDP-N-acetylglucosamine acyltransferase: B5M06_11290.
Step 2: UDP-3-O-(3-hydroxytetradecanoyl)-N-acetylglucosamine => UDP-3-O-(3-hydroxytetradecanoyl)-D-glucosamine. UDP-3-O-(3-hydroxytetradecanoyl)-N-acetylglucosamine + H2O <=> UDP-3-O-(3-hydroxytetradecanoyl)-D-glucosamine + Acetate (R04587, EC 3.5.1.108). Catalysed by UDP-3-O-[3-hydroxymyristoyl] N-acetylglucosamine deacetylase: B5M06_02330.
Step 3: UDP-3-O-(3-hydroxytetradecanoyl)-D-glucosamine => UDP-2,3-bis(3-hydroxytetradecanoyl)glucosamine. UDP-3-O-(3-hydroxytetradecanoyl)-D-glucosamine + (3R)-3-Hydroxytetradecanoyl-[acyl-carrier protein] <=> UDP-2,3-bis(3-hydroxytetradecanoyl)glucosamine + Acyl-carrier protein (R04550, EC 2.3.1.191). Catalysed by UDP-3-O-[3-hydroxymyristoyl] glucosamine N-acyltransferase: B5M06_11280.
Step 4: UDP-2,3-bis(3-hydroxytetradecanoyl)glucosamine => Lipid X. UDP-2,3-bis(3-hydroxytetradecanoyl)glucosamine + H2O <=> UMP + Lipid X (R04549, EC 3.6.1.54). Catalysed by UDP-2,3-diacylglucosamine hydrolase: B5M06_00985.
Step 5: UDP-2,3-bis(3-hydroxytetradecanoyl)glucosamine + Lipid X => Lipid A disaccharide. UDP-2,3-bis(3-hydroxytetradecanoyl)glucosamine + Lipid X <=> UDP + Lipid A disaccharide (R04606, EC 2.4.1.182). Catalysed by lipid-A-disaccharide synthase: B5M06_11295.
Step 6: Lipid A disaccharide => 2,3,2'3'-Tetrakis(3-hydroxytetradecanoyl)-D-glucosaminyl-1,6-beta-D-glucosamine 1,4'-bisphosphate. ATP + Lipid A disaccharide <=> ADP + 2,3,2'3'-Tetrakis(3-hydroxytetradecanoyl)-D-glucosaminyl-1,6-beta-D-glucosamine 1,4'-bisphosphate (R04657, EC 2.7.1.130). Catalysed by tetraacyldisaccharide 4'-kinase: B5M06_12335.
Step 7: 2,3,2'3'-Tetrakis(3-hydroxytetradecanoyl)-D-glucosaminyl-1,6-beta-D-glucosamine 1,4'-bisphosphate => 3-Deoxy-D-manno-octulosonyl-lipid IV(A). 2,3,2'3'-Tetrakis(3-hydroxytetradecanoyl)-D-glucosaminyl-1,6-beta-D-glucosamine 1,4'-bisphosphate + CMP-3-deoxy-D-manno-octulosonate <=> 3-Deoxy-D-manno-octulosonyl-lipid IV(A) + CMP (R04658, EC 2.4.99.12). Catalysed by 3-deoxy-D-manno-octulosonic-acid transferase: B5M06_12495.
Step 8: 3-Deoxy-D-manno-octulosonyl-lipid IV(A) => KDO2-lipid IVA. 3-Deoxy-D-manno-octulosonyl-lipid IV(A) + CMP-3-deoxy-D-manno-octulosonate <=> KDO2-lipid IVA + CMP (R05074, EC 2.4.99.13). Catalysed by 3-deoxy-D-manno-octulosonic-acid transferase: B5M06_12495.
Step 9: KDO2-lipid IVA => Lauroyl-KDO2-lipid IV(A). Dodecanoyl-[acyl-carrier protein] + KDO2-lipid IVA <=> Lauroyl-KDO2-lipid IV(A) + Acyl-carrier protein (R05146, EC 2.3.1.241). Catalysed by Kdo2-lipid IVA lauroyltransferase/acyltransferase: B5M06_03675, B5M06_03680.
Step 10: Lauroyl-KDO2-lipid IV(A) => KDO2-lipid A. Reaction R05075. No gene is listed for this step.

## Further reactions
  1-Dephospho-KDO2-lipid A => 1-PEtN-KDO2-lipid A. Phosphatidylethanolamine + 1-Dephospho-KDO2-lipid A <=> Diacylglycerol + 1-PEtN-KDO2-lipid A (R12202, EC 2.7.8.43). Catalysed by lipid A ethanolaminephosphotransferase: B5M06_00360.
  KDO2-lipid A => KDO2-lipid A 1-(2-aminoethyl diphosphate). Phosphatidylethanolamine + KDO2-lipid A <=> Diacylglycerol + KDO2-lipid A 1-(2-aminoethyl diphosphate) (R11555, EC 2.7.8.43). Catalysed by lipid A ethanolaminephosphotransferase: B5M06_00360.
  KDO2-lipid A 1-(2-aminoethyl diphosphate) => KDO2-lipid A 1,4'-bis(2-aminoethyl diphosphate). Phosphatidylethanolamine + KDO2-lipid A 1-(2-aminoethyl diphosphate) <=> Diacylglycerol + KDO2-lipid A 1,4'-bis(2-aminoethyl diphosphate) (R11557, EC 2.7.8.43). Catalysed by lipid A ethanolaminephosphotransferase: B5M06_00360.
  Octadecanoyl-[acyl-carrier protein] + H. pylori KDO2-lipid IVA <=> Stearoyl-KDO2-lipid IVA + Acyl-carrier protein (R12193, EC 2.3.1.-). Catalysed by Kdo2-lipid IVA lauroyltransferase/acyltransferase: B5M06_03675, B5M06_03680.
  3-Deoxy-D-manno-octulosonyl-lipid IV(A) + CMP-3-deoxy-D-manno-octulosonate <=> Di[3-deoxy-D-manno-octulosonyl]-lipid IV(A) + CMP (R06285, EC 2.4.99.13). Catalysed by 3-deoxy-D-manno-octulosonic-acid transferase: B5M06_12495.
